Phosphatidylinositol phosphate biosynthesis in Streptomyces armeniacus

Class: Phospholipid metabolism. Proteins placed by automatic annotation (unreviewed entries).

Member. Genes: DVA86_06580 (A0A345XL47)
  1,2-di-(9Z-octadecenoyl)-sn-glycero-3-cytidine-5'-diphosphate + 1D-myo-inositol 3-phosphate = 1,2-di-(9Z-octadecenoyl)-sn-glycero-3-phospho-(1D-myo-inositol-3-phosphate) + CMP + H(+) [RHEA:61216]
  a CDP-1,2-diacyl-sn-glycerol + 1D-myo-inositol 3-phosphate = a 1,2-diacyl-sn-glycero-3-phospho-(1D-myo-inositol-3-phosphate) + CMP + H(+) [RHEA:60504]
